Organism: Secale cereale
Source: MapMan bin assignment (PLAZA 5.0)

Genes assigned to this bin (5):
GWHGASIY008566, GWHGASIY025281, GWHGASIY038646, GWHGASIY000630, GWHGASIY000605

MapMan bin: Protein biosynthesis > organelle machinery > plastidial ribosome > large ribosomal subunit proteome > component psRPL10 or mtRPL10
Identifier: 17.7.2.1.8
Parent bin: Protein biosynthesis > organelle machinery > plastidial ribosome > large ribosomal subunit proteome
